# Propanoate metabolism - Ptychodera flava
KEGG pathway pfll00640
Organism: Ptychodera flava (Eukaryotes > Animals > other Deuterostomes > Hemichordates)
Genes are placed on KEGG's reference pathway by orthology. The organism may not use every step.
Class: Metabolism > Carbohydrate metabolism

## Propanoyl-CoA metabolism, propanoyl-CoA => succinyl-CoA (module M00741, complete in this genome)
1) Propanoyl-CoA => (S)-Methylmalonyl-CoA. ATP + Propanoyl-CoA + HCO3- <=> ADP + Orthophosphate + (S)-Methylmalonyl-CoA (R01859, EC 6.4.1.3). Catalysed by propionyl-CoA carboxylase alpha subunit: 139118963; propionyl-CoA carboxylase beta subunit: 139118621.
2) (S)-Methylmalonyl-CoA <=> (R)-Methylmalonyl-CoA. (R)-Methylmalonyl-CoA <=> (S)-Methylmalonyl-CoA (R02765, EC 5.1.99.1). Catalysed by methylmalonyl-CoA/ethylmalonyl-CoA epimerase: 139122070.
3) (R)-Methylmalonyl-CoA <=> Succinyl-CoA (R00833, EC 5.4.99.2). Catalysed by methylmalonyl-CoA mutase: 139128257, 139140075.

## Malonate semialdehyde pathway, propanoyl-CoA => acetyl-CoA (module M00013, partly present)
1) Propanoyl-CoA <=> Propenoyl-CoA. Electron-transferring flavoprotein + Propanoyl-CoA <=> Reduced electron-transferring flavoprotein + Propenoyl-CoA (R04432, EC 1.3.8.1). Catalysed by butyryl-CoA dehydrogenase: 139145434. Alternatively: Propanoyl-CoA + Oxygen <=> Propenoyl-CoA + Hydrogen peroxide (R12356, EC 1.3.3.6). Catalysed by acyl-CoA oxidase: 139115119, 139115120, 139115125, 139115139, 139115222, 139115225, 139115226, 139115227, 139115359, 139115361, 139115362, 139115479, 139145062.
2) Propenoyl-CoA <=> 3-Hydroxypropionyl-CoA. 3-Hydroxypropionyl-CoA <=> Propenoyl-CoA + H2O (R03045, EC 4.2.1.17). Catalysed by enoyl-CoA hydratase: 139152130; enoyl-CoA hydratase / 3-hydroxyacyl-CoA dehydrogenase / 3,2-trans-enoyl-CoA isomerase: 139140821, 139140823, 139141290; enoyl-CoA hydratase / long-chain 3-hydroxyacyl-CoA dehydrogenase: 139133800, 139133832.
3) 3-Hydroxypropionyl-CoA => 3-Hydroxypropanoate. 3-Hydroxypropanoate + CoA <=> 3-Hydroxypropionyl-CoA + H2O (R03158, EC 3.1.2.4). Catalysed by 3-hydroxyisobutyryl-CoA hydrolase: 139140776.
4) 3-Hydroxypropanoate <=> 3-Oxopropanoate. Reaction R01608. No gene is listed for this step.
5) 3-Oxopropanoate => Acetyl-CoA. 3-Oxopropanoate + CoA + NAD+ <=> Acetyl-CoA + CO2 + NADH + H+ (R00705, EC 1.2.1.18, 1.2.1.27). Catalysed by malonate-semialdehyde dehydrogenase (acetylating) / methylmalonate-semialdehyde dehydrogenase: 139117174, 139144557. Alternatively: 3-Oxopropanoate + CoA + NADP+ <=> Acetyl-CoA + CO2 + NADPH + H+ (R00706, EC 1.2.1.18). Catalysed by malonate-semialdehyde dehydrogenase (acetylating) / methylmalonate-semialdehyde dehydrogenase: 139117174, 139144557.

## Further reactions
Propanoyl-CoA <=> Propionyladenylate. Propionyladenylate + CoA <=> AMP + Propanoyl-CoA (R00926, EC 6.2.1.1, 6.2.1.17). Catalysed by acetyl-CoA synthetase: 139133552, 139150041; propionyl-CoA synthetase: 139133128.
Propionyladenylate <=> Propanoate. ATP + Propanoate <=> Diphosphate + Propionyladenylate (R01354, EC 6.2.1.1, 6.2.1.17). Catalysed by acetyl-CoA synthetase: 139133552, 139150041; propionyl-CoA synthetase: 139133128.
Thiamin diphosphate + 2-Oxobutanoate => 2-(alpha-Hydroxypropyl)thiamine diphosphate. 2-Oxobutanoate + Thiamin diphosphate <=> 2-(alpha-Hydroxypropyl)thiamine diphosphate + CO2 (R10996, EC 1.2.4.4). Catalysed by 2-oxoisovalerate dehydrogenase E1 component subunit alpha: 139150046, 139150048, 139150050, 139150458; 2-oxoisovalerate dehydrogenase E1 component subunit beta: 139141715.
2-(alpha-Hydroxypropyl)thiamine diphosphate + Enzyme N6-(lipoyl)lysine <=> Enzyme N6-(S-propyldihydrolipoyl)lysine + Thiamin diphosphate (R10997, EC 1.2.4.4). Catalysed by 2-oxoisovalerate dehydrogenase E1 component subunit alpha: 139150046, 139150048, 139150050, 139150458; 2-oxoisovalerate dehydrogenase E1 component subunit beta: 139141715.
Enzyme N6-(S-propyldihydrolipoyl)lysine => Enzyme N6-(dihydrolipoyl)lysine + Propanoyl-CoA. Propanoyl-CoA + Enzyme N6-(dihydrolipoyl)lysine <=> CoA + Enzyme N6-(S-propyldihydrolipoyl)lysine (R10998, EC 2.3.1.168). Catalysed by 2-oxoisovalerate dehydrogenase E2 component (dihydrolipoyl transacylase): 139139012.
Enzyme N6-(dihydrolipoyl)lysine => Enzyme N6-(lipoyl)lysine. Enzyme N6-(dihydrolipoyl)lysine + NAD+ <=> Enzyme N6-(lipoyl)lysine + NADH + H+ (R07618, EC 1.8.1.4). Catalysed by dihydrolipoyl dehydrogenase: 139135406.
beta-Alanine <=> 3-Oxopropanoate. beta-Alanine + 2-Oxoglutarate <=> 3-Oxopropanoate + L-Glutamate (R00908, EC 2.6.1.19). Catalysed by 4-aminobutyrate aminotransferase / (S)-3-amino-2-methylpropionate transaminase: 139123413, 139152167.
Acetyl-CoA => Malonyl-CoA. ATP + Acetyl-CoA + HCO3- <=> ADP + Orthophosphate + Malonyl-CoA (R00742, EC 6.4.1.2). Catalysed by acetyl-CoA carboxylase / biotin carboxylase 1: 139115237.
Malonyl-CoA => Acetyl-CoA. Malonyl-CoA <=> Acetyl-CoA + CO2 (R00233, EC 4.1.1.9). Catalysed by malonyl-CoA decarboxylase: 139142256.
(S)-Methylmalonyl-CoA => Propanoyl-CoA. (S)-Methylmalonyl-CoA <=> Propanoyl-CoA + CO2 (R00923, EC 4.1.1.-). Catalysed by ethylmalonyl-CoA/methylmalonyl-CoA decarboxylase: 139133615.
(S)-Methylmalonate semialdehyde => Propanoyl-CoA. (S)-Methylmalonate semialdehyde + CoA + NAD+ <=> Propanoyl-CoA + CO2 + NADH + H+ (R00935, EC 1.2.1.27). Catalysed by malonate-semialdehyde dehydrogenase (acetylating) / methylmalonate-semialdehyde dehydrogenase: 139117174, 139144557.
Succinate <=> Succinyl-CoA. GTP + Succinate + CoA <=> GDP + Orthophosphate + Succinyl-CoA (R00432, EC 6.2.1.4). Catalysed by succinyl-CoA synthetase alpha subunit: 139120647; succinyl-CoA synthetase beta subunit: 139118776, 139135901.
2-Hydroxybutanoic acid <=> 2-Oxobutanoate. 2-Hydroxybutanoic acid + NAD+ <=> 2-Oxobutanoate + NADH + H+ (R01000, EC 1.1.1.27). Catalysed by L-lactate dehydrogenase: 139151308.

## Modules complete in this genome
Propanoyl-CoA metabolism, propanoyl-CoA => succinyl-CoA (M00741)
